# Tuba3a; Tuba3b
Organism: Rattus norvegicus (translated from human by orthology)
Identifier: Q68FR8
Protein name: Tubulin alpha-3 chain

Regulation collected from pathway and interaction resources:
1. Map3k7 (Mitogen-activated protein kinase kinase kinase 7) acts on Tuba3a; Tuba3b [ACSN, PhosphoPoint, SPIKE; PMID 11274345, 11796223, 14741051, 15036616, 17593948, 18235236, 18855897, 19136967, 19608982, 2550447, 14743216, 17145710]
2. Tab1 acts on Tuba3a; Tuba3b [ACSN, SPIKE; PMID 11274345, 11796223, 14741051, 15036616, 17593948, 18235236, 18855897, 19136967, 19608982, 2550447, 14743216, 17145710]
3. Tab2 (TGF-beta-activated kinase 1 and MAP3K7-binding protein 2) acts on Tuba3a; Tuba3b [ACSN, SPIKE; PMID 11274345, 11796223, 14741051, 15036616, 17593948, 18235236, 18855897, 19136967, 19608982, 2550447, 14743216, 17145710]
4. Fyn acts on Tuba3a; Tuba3b [HPRD, PhosphoPoint, SPIKE; PMID 11826099, 8566014, 16713569]
5. A0A0G2K8Y1 acts on Tuba3a; Tuba3b [PhosphoPoint, SPIKE; PMID 14743216, 17145710]
6. A6HJQ8 acts on Tuba3a; Tuba3b [PhosphoPoint, SPIKE; PMID 14743216, 17145710]
7. A6IC17 acts on Tuba3a; Tuba3b [PhosphoPoint, SPIKE; PMID 14743216, 17145710]
8. A6IH00 acts on Tuba3a; Tuba3b [PhosphoPoint, SPIKE; PMID 14743216, 17145710]
9. A6IIB5 acts on Tuba3a; Tuba3b [PhosphoPoint, SPIKE; PMID 14743216, 17145710]
10. A6IW61 acts on Tuba3a; Tuba3b [PhosphoPoint, SPIKE; PMID 14743216, 17145710]
11. Chuk acts on Tuba3a; Tuba3b [PhosphoPoint, SPIKE; PMID 14743216, 17145710]
12. Map3k1 acts on Tuba3a; Tuba3b [PhosphoPoint, SPIKE; PMID 14743216, 17145710]
13. Ripk3 acts on Tuba3a; Tuba3b [PhosphoPoint, SPIKE; PMID 14743216, 17145710]
14. Atat1 (Alpha-tubulin N-acetyltransferase 1) activates Tuba3a; Tuba3b [SIGNOR; PMID 29703898]
15. Map3k8 acts on Tuba3a; Tuba3b [PhosphoPoint, SPIKE; PMID 17145710]
16. Signalling regulators without a cited paper, each activates Tuba3a; Tuba3b: Esr1 [Wang]
17. E2f4 regulates transcription of Tuba3a; Tuba3b [HTRIdb; PMID 17531812]
18. Acetylation at Lys40 by Atat1 [SIGNOR; PMID 29703898]
19. Binding partners, no direction known: A0A8I6APD1 [HPRD, SPIKE; PMID 11146551, 16713569]; Nmi [HPRD, InnateDB, SPIKE; PMID 16189514]; Tubg1 [HPRD, SPIKE; PMID 11082048, 16189514]; Ywhaq [DOMINO, HPRD, SPIKE; PMID 15324660]